# Mismatch repair - Novibacillus thermophilus
KEGG pathway ntr03430
Organism: Novibacillus thermophilus (Prokaryotes > Bacteria > Bacilli > Novibacillus)
Projected from a reference pathway through KEGG orthologs, so not all of it need apply to this organism.
Class: Genetic Information Processing > Replication and repair

Genes
* B0W44_14715: DNA mismatch repair protein MutS [K03555]
* B0W44_03155: endonuclease MutS2 [K07456]
* B0W44_14710: DNA mismatch repair protein MutL [K03572]
* B0W44_01965: DNA helicase PcrA [K03657; EC 5.6.2.4]
* B0W44_13345: exodeoxyribonuclease VII small subunit [K03602; EC 3.1.11.6]
* B0W44_04965: single-stranded-DNA-specific exonuclease RecJ [K07462; EC 3.1.-.-]
* B0W44_17620: single-stranded DNA-binding protein [K03111]
* B0W44_07675: single-stranded DNA-binding protein [K03111]
* B0W44_03645: DNA polymerase III subunit alpha [K02337; EC 2.7.7.7]
* polC (B0W44_14980): PolC-type DNA polymerase III [K03763; EC 2.7.7.7]
* B0W44_00010: DNA polymerase III subunit beta [K02338; EC 2.7.7.7]
* B0W44_07725: DNA polymerase III subunit beta [K02338; EC 2.7.7.7]
* B0W44_00110: hypothetical protein [K02343; EC 2.7.7.7]
* B0W44_05560: DNA polymerase III subunit delta [K02340; EC 2.7.7.7]
* B0W44_00175: DNA polymerase III subunit delta' [K02341; EC 2.7.7.7]
* ligA (B0W44_01970): DNA ligase (NAD(+)) LigA [K01972; EC 6.5.1.2]
